One subsystem of EMBL GEMs Hydrocarboniphaga effusa AP103, a genome-scale metabolic model of Hydrocarboniphaga effusa AP103: 6 reactions and 6 genes.
The model file names no subsystems; reactions are grouped by the subsystem or pathway that their identifiers have in BiGG, VMH, KEGG or MetaCyc, so a group may be only a fragment of its pathway.

- ATP + Coenzyme A + Hexadecanoate (n-C16:0) → AMP + Palmitoyl-CoA (n-C16:0CoA) + Diphosphate in the cytosol. Fatty acid  CoA ligase  hexadecanoate (EC 6.2.1.3), encoded by WP_007183680.1 or WP_007183960.1 or WP_007185920.1 or WP_007186290.1 or WP_007186737.1 or WP_083844527.1.
- ATP + Coenzyme A + Hexadecenoate (n-C16:1) → AMP + Hexadecenoyl-CoA (n-C16:1CoA) + Diphosphate in the cytosol. Fatty acid  CoA ligase  hexadecenoate, encoded by WP_007183680.1 or WP_007183960.1 or WP_007185920.1 or WP_007186290.1 or WP_007186737.1.
- ATP + Coenzyme A + Octadecanoate (n-C18:0) → AMP + Diphosphate + Stearoyl-CoA (n-C18:0CoA) in the cytosol. Fatty acid  CoA ligase  octadecanoate (EC 6.2.1.3), encoded by WP_007185920.1.
- ATP + Coenzyme A + Octadecenoate (n-C18:1) → AMP + Octadecenoyl-CoA (n-C18:1CoA) + Diphosphate in the cytosol. Fatty acid  CoA ligase  octadecenoate, encoded by WP_007183680.1 or WP_007183960.1 or WP_007185920.1 or WP_007186290.1 or WP_007186737.1.
- ATP + Coenzyme A + Arachidic acid → AMP + Diphosphate + Arachidyl coenzyme A in the cytosol. Fatty-acid--CoA ligase, encoded by WP_007185920.1.
- ATP + Coenzyme A + Octanoate (n-C8:0) → AMP + Octanoyl-CoA (n-C8:0CoA) + Diphosphate in the cytosol. Fatty-acid--CoA ligase (octanoate) (EC 6.2.1.3), encoded by WP_007185920.1.

Subsystem: Fatty acid activation